Purine and Pyrimidine Biosynthesis in Parvularcula oceani JLT2013
Subsystem of EMBL GEMs Parvularcula oceani JLT2013, a genome-scale metabolic model of Parvularcula oceani JLT2013. It holds 20 reactions and 17 genes.
The model file names no subsystems; reactions are grouped by the subsystem or pathway that their identifiers have in BiGG, VMH, KEGG or MetaCyc, so a group may be only a fragment of its pathway.

1. Adenylosuccinate synthase, EC 6.3.4.4
   L-Aspartate + GTP + IMP → N6-(1,2-Dicarboxyethyl)-AMP + GDP + 2 H+ + Phosphate  (cytosol)
   Genes: WP_031549814.1

2. Adenylsuccinate lyase, EC 4.3.2.2
   N6-(1,2-Dicarboxyethyl)-AMP ⇌ AMP + Fumarate  (cytosol)
   Genes: WP_031549348.1

3. Adenylosuccinate lyase, EC 4.3.2.2
   (S)-2-[5-Amino-1-(5-phospho-D-ribosyl)imidazole-4-carboxamido]succinate ⇌ 5-Amino-1-(5-Phospho-D-ribosyl)imidazole-4-carboxamide + Fumarate  (cytosol)
   Genes: WP_031549348.1

4. Phosphoribosylaminoimidazolecarboxamide formyltransferase, EC 2.1.2.3
   10-Formyltetrahydrofolate + 5-Amino-1-(5-Phospho-D-ribosyl)imidazole-4-carboxamide ⇌ 5-Formamido-1-(5-phospho-D-ribosyl)imidazole-4-carboxamide + 5,6,7,8-Tetrahydrofolate  (cytosol)
   Genes: WP_031550055.1

5. IMP cyclohydrolase, EC 3.5.4.10
   H2O + IMP ⇌ 5-Formamido-1-(5-phospho-D-ribosyl)imidazole-4-carboxamide  (cytosol)
   Genes: WP_031550055.1

6. Phosphoribosylglycinamide formyltransferase, EC 2.1.2.2
   10-Formyltetrahydrofolate + N1-(5-Phospho-D-ribosyl)glycinamide ⇌ N2-Formyl-N1-(5-phospho-D-ribosyl)glycinamide + H+ + 5,6,7,8-Tetrahydrofolate  (cytosol)
   Genes: WP_051881624.1

7. Phosphoribosylformylglycinamidine synthase, EC 6.3.5.3
   ATP + N2-Formyl-N1-(5-phospho-D-ribosyl)glycinamide + L-Glutamine + H2O → ADP + 2-(Formamido)-N1-(5-phospho-D-ribosyl)acetamidine + L-Glutamate + H+ + Phosphate  (cytosol)
   Genes: WP_031549034.1

8. Phosphoribosylaminoimidazole synthase, EC 6.3.3.1
   ATP + 2-(Formamido)-N1-(5-phospho-D-ribosyl)acetamidine → ADP + 5-amino-1-(5-phospho-D-ribosyl)imidazole + 2 H+ + Phosphate  (cytosol)
   Genes: WP_031552186.1

9. Aspartate carbamoyltransferase, EC 2.1.3.2
   L-Aspartate + Carbamoyl phosphate → N-Carbamoyl-L-aspartate + H+ + Phosphate  (cytosol)
   Genes: WP_031553403.1

10. Dihydroorotase, EC 3.5.2.3
   (S)-Dihydroorotate + H2O ⇌ N-Carbamoyl-L-aspartate + H+  (cytosol)
   Genes: WP_031552829.1

11. CTP synthase (glutamine), EC 6.3.4.2
   ATP + L-Glutamine + H2O + UTP → ADP + CTP + L-Glutamate + 2 H+ + Phosphate  (cytosol)
   Genes: WP_031550985.1

12. Dihydoorotic acid dehydrogenase (quinone8)
   (S)-Dihydroorotate + Ubiquinone-8 → Orotate + Ubiquinol-8  (cytosol)

13. Orotate phosphoribosyltransferase, EC 2.4.2.10
   Orotidine 5'-phosphate + Diphosphate ⇌ Orotate + 5-Phospho-alpha-D-ribose 1-diphosphate  (cytosol)
   Genes: WP_031554194.1

14. Glutamine phosphoribosyldiphosphate amidotransferase, EC 2.4.2.14
   L-Glutamine + H2O + 5-Phospho-alpha-D-ribose 1-diphosphate → L-Glutamate + Diphosphate + 5-Phospho-beta-D-ribosylamine  (cytosol)
   Genes: WP_031549300.1

15. Phosphoribosylglycinamide synthase, EC 6.3.4.13
   ATP + Glycine + 5-Phospho-beta-D-ribosylamine ⇌ ADP + N1-(5-Phospho-D-ribosyl)glycinamide + H+ + Phosphate  (cytosol)
   Genes: WP_031552186.1 or WP_031552814.1

16. IMP dehydrogenase, EC 1.1.1.205
   H2O + IMP + Nicotinamide adenine dinucleotide → H+ + Nicotinamide adenine dinucleotide - reduced + Xanthosine 5'-phosphate  (cytosol)
   Genes: WP_031554942.1 or WP_081871659.1

17. GMP synthase, EC 6.3.5.2
   ATP + Ammonium + Xanthosine 5'-phosphate → AMP + GMP + 2 H+ + Diphosphate  (cytosol)
   Genes: WP_051881714.1

18. GMP synthase, EC 6.3.5.2
   ATP + L-Glutamine + H2O + Xanthosine 5'-phosphate → AMP + L-Glutamate + GMP + 2 H+ + Diphosphate  (cytosol)
   Genes: WP_051881714.1

19. Orotidine-5'-phosphate decarboxylase, EC 4.1.1.23
   H+ + Orotidine 5'-phosphate → CO2 + UMP  (cytosol)
   Genes: WP_031549999.1

20. Phosphoribosylaminoimidazolesuccinocarboxamide synthase, EC 6.3.2.6
   5-amino-1-(5-phospho-D-ribosyl)imidazole-4-carboxylate + L-Aspartate + ATP → (S)-2-[5-Amino-1-(5-phospho-D-ribosyl)imidazole-4-carboxamido]succinate + ADP + H+ + Phosphate  (cytosol)
   Genes: WP_031554599.1